Organism: Mus musculus (translated from human by orthology)
Evidence: text mining, prediction, high-throughput screens or automatic expansion of pathway diagrams; not curated as such by hand

Text-mined or predicted regulation:
Transcription factors without a cited paper, each regulates transcription of [this gene product]: Bach1, Mbd1, Srebf2 [ReMap, DoRothEA confidence D]; Ctcf, Egr1, Esr1, Ets1, Foxa1, Gata3, Hnf4a, Mitf, Runx1, Stat1, Tal1, Tfap2c [PAZAR, DoRothEA confidence D]; Myb [RegNetwork, TRED, DoRothEA confidence D]

Target: Trap1
Identifier: Q9CQN1
Protein name: Heat shock protein 75 kDa, mitochondrial